Protein lipoylation via endogenous pathway in Streptomyces cyaneochromogenes

Class: Protein modification. Proteins placed by automatic annotation (unreviewed entries).

Sub-pathway: protein N(6)-(lipoyl)lysine from octanoyl-[acyl-carrier-protein]
Step 1 of 2: lipoyl(octanoyl) transferase (EC 2.3.1.181). Genes: lipB (EJ357_12895, A0A3Q9EMH5)
  octanoyl-[ACP] + L-lysyl-[protein] = N(6)-octanoyl-L-lysyl-[protein] + holo-[ACP] + H(+) [RHEA:17665]
Step 2 of 2: lipoyl synthase (EC 2.8.1.8). Genes: lipA (EJ357_12900, A0A3S9M508)
  [[Fe-S] cluster scaffold protein carrying a second [4Fe-4S](2+) cluster] + N(6)-octanoyl-L-lysyl-[protein] + 2 oxidized [2Fe-2S]-[ferredoxin] + 2 S-adenosyl-L-methionine + 4 H(+) = [[Fe-S] cluster scaffold protein] + N(6)-[(R)-dihydrolipoyl]-L-lysyl-[protein] + 4 Fe(3+) + 2 hydrogen sulfide + 2 5'-deoxyadenosine + 2 L-methionine + 2 reduced [2Fe-2S]-[ferredoxin] [RHEA:16585]
